Target: Spock1
Organism: Mus musculus (translated from human by orthology)
Evidence: text mining, prediction, high-throughput screens or automatic expansion of pathway diagrams; not curated as such by hand
Identifier: Q8BKQ3

Text-mined or predicted regulation:
Mafb (Transcription factor MafB) induces transcription of Spock1 [ExTRI, IntAct, DoRothEA confidence D; PMID 22820162]
Prdm1 (PR domain zinc finger protein 1) induces transcription of Spock1 [ExTRI; PMID 22820162]
Runx2 (Runt-related transcription factor 2) represses transcription of Spock1 [GEREDB, ReMap, DoRothEA confidence D; PMID 18313048]
Transcription factors without a cited paper, each regulates transcription of Spock1: Ahr, Cebpb, Elf3, Eomes, Erg, Fosl2, Foxa2, Foxp1, Gabpa, Hnf1b, Hoxb13, Jun, Klf4, Lhx2, Maff, Mafg, Mafk, Max, Ncoa3, Nme2, Nr3c1, Onecut1, Otx2, Pax8, Pdx1, Pgr, Pou4f2, Runx1, Six2, Smad3, Smad4, Sox10, Sox11, Tal1, Tead4, Terf2, Tp63, Tp73, Twist1, Vdr, Zfp273, Zfp457, Zfp58, Zfp595, Zfp708, Zfp738, Zfp85, Znf143, Znf728, Znf750 [ReMap, DoRothEA confidence D]; Arnt, Hoxa9 [HOCOMOCO, ReMap, DoRothEA confidence C]; Ascl1 [JASPAR, ReMap, DoRothEA confidence C]; Cebpa, E2f4, Egr1, Esr1, Hnf4a, Stat1 [PAZAR, DoRothEA confidence D]; Ctcf [HOCOMOCO, JASPAR, PAZAR, ReMap, DoRothEA confidence B]; Ebf1, Foxo1 [ARACNe-GTEx, ReMap, DoRothEA confidence C]; Fos, Foxa1, Gata2, Gata3, Mitf, Sox2, Tfap2c [PAZAR, ReMap, DoRothEA confidence B]